Organism: Colletotrichum fioriniae PJ7. Proteins placed by automatic annotation (unreviewed entries).

Sub-pathway: FMN from riboflavin (ATP route)
Step 1 of 1: riboflavin kinase (EC 2.7.1.26). Genes: CFIO01_13269 (A0A010QD34), CFIO01_02706 (A0A010RV28)
  riboflavin + ATP = FMN + ADP + H(+) [RHEA:14357]

Pathway: FMN biosynthesis (cofactor biosynthesis) in Colletotrichum fioriniae PJ7.
